A KEGG organism pathway
Organism: Aphelocoma coerulescens (scrub jay) (Eukaryotes > Animals > Birds > Passeriformes)
Projected from a reference pathway through KEGG orthologs, so not all of it need apply to this organism.
Only part of this genome's gene assignments is listed here.

Genes:
* SKP1 (138117990): S-phase kinase-associated protein 1 [K03094]
* CSNK2B (138100761): casein kinase II subunit beta [K03115]
* MAX (138111249): Max protein [K04453]
* EP300 (138104015): E1A/CREB-binding protein [K04498; EC 2.3.1.48]
* CREBBP (138118440): E1A/CREB-binding protein [K04498; EC 2.3.1.48]
* TFDP1 (138105066): transcription factor Dp-1 [K04683]
* HDAC2 (138108376): histone deacetylase 1/2 [K06067; EC 3.5.1.98]
* HDAC1 (138121909): histone deacetylase 1/2 [K06067; EC 3.5.1.98]
* UBE2D1 (138112150): ubiquitin-conjugating enzyme E2 D [K06689; EC 2.3.2.23]
* UBE2D2 (138118337): ubiquitin-conjugating enzyme E2 D [K06689; EC 2.3.2.23]
* YY1 (138111839): transcription factor YY [K09201]
* E2F6 (138108653): transcription factor E2F6 [K09390]
* FOXK1 (138118543): forkhead box protein K [K09404]
* FOXK2 (138119939): forkhead box protein K [K09404]
* 138119942: forkhead box protein K [K09404]
* OGT (138110531): protein O-GlcNAc transferase [K09667; EC 2.4.1.255]
* KDM2A (138111108): F-box and leucine-rich repeat protein 10/11 [K10276; EC 1.14.11.27]
* KDM2B (138119090): F-box and leucine-rich repeat protein 10/11 [K10276; EC 1.14.11.27]
* RNF2 (138114069): E3 ubiquitin-protein ligase RNF1/2 [K10695; EC 2.3.2.27]
* RBBP4 (138121840): histone-binding protein RBBP4 [K10752]
* EZH2 (138106685): [histone H3]-lysine27 N-trimethyltransferase EZH2 [K11430; EC 2.1.1.356]
* CBX4 (138120027): E3 SUMO-protein ligase CBX4 [K11452; EC 2.3.2.-]
* CBX7 (138104040): chromobox protein 7 [K11454]
* CBX8 (138120029): chromobox protein 8 [K11455]
* PHC1 (138111454): polyhomeotic-like protein 1 [K11456]
* BMI1 (138106287): polycomb group RING finger protein 4 [K11459]
* SCMH1 (138121864): polycomb protein SCMH1 [K11461]
* EED (138111042): polycomb protein EED [K11462]
* SUZ12 (138120320): polycomb protein SUZ12 [K11463]
* SCML2 (138104056): sex comb on midleg-like protein 2 [K11465]
* PHF1 (138101062): PHD finger protein 1 [K11467]
* YAF2 (138099983): YY1-associated factor 2 [K11468]
* RYBP (138117363): RING1 and YY1-binding protein [K11469]
* PCGF6 (138112598): polycomb group RING finger protein 6 [K11470]
* ASXL3 (138105074): additional sex combs-like protein [K11471]
* ASXL2 (138108805): additional sex combs-like protein [K11471]
* ASXL1 (138120991): additional sex combs-like protein [K11471]
* JARID2 (138106806): protein Jumonji [K11478]
* MTF2 (138113887): metal regulatory transcription factor 2 [K11485]
* PHF19 (138119727): PHD finger protein 19 [K11486]
* 138102895: polycomb group RING finger protein 3 [K11488]
* PCGF3 (138103321): polycomb group RING finger protein 3 [K11488]
* PCGF5 (138112474): polycomb group RING finger protein 5 [K11489]
* CBX3 (138106487): chromobox protein 3 [K11586]
* RBBP7 (138104127): histone-binding protein RBBP7 [K11659]
* DCAF7 (138099480): DDB1- and CUL4-associated factor 7 [K11805]
* USP7 (138118439): ubiquitin carboxyl-terminal hydrolase 7 [K11838; EC 3.4.19.12]
* USP45 (138108432): ubiquitin carboxyl-terminal hydrolase 16/45 [K11844; EC 3.4.19.12]
* USP16 (138114102): ubiquitin carboxyl-terminal hydrolase 16/45 [K11844; EC 3.4.19.12]
* TEX10 (138104918): pre-rRNA-processing protein IPI1 [K14827]
* WDR5 (138119736): COMPASS component SWD3 [K14963]
* HCFC1 (138101207): host cell factor 1 [K14966]
* EZH1 (138099513): [histone H3]-lysine27 N-trimethyltransferase EZH1 [K17451; EC 2.1.1.356]
* AEBP2 (138104352): zinc finger protein AEBP2 [K17452]
* AUTS2 (138120733): autism susceptibility gene 2 protein [K23214]
* BCOR (138117543): bcl-6 corepressor [K23215]
* MBD5 (138113233): methyl-CpG-binding domain protein 5 [K23219]
* MGA (138111495): MAX gene-associated protein [K23399]
* FBRSL1 (138119430): fibrosin-1-like protein [K26254]
* EPOP (138099435): elongin BC and Polycomb repressive complex 2-associated protein [K26259]
* 138112557: ligand-dependent corepressor [K26260]
* LCOR (138112558): ligand-dependent corepressor [K26260]

This pathway is Polycomb repressive complex - Aphelocoma coerulescens (scrub jay).
KEGG pathway acoe03083
Class: Genetic Information Processing > Chromosome
